A KEGG organism pathway
Organism: Exiguobacterium alkaliphilum (Prokaryotes > Bacteria > Bacilli > Exiguobacterium)
Derived from the reference map by orthology, which does not show that the pathway is active here.

[Reaction sequence 1]
(1) UDP-glucose => UDP-glucuronate. UDP-glucose + H2O + 2 NAD+ <=> UDP-glucuronate + 2 NADH + 2 H+ (R00286, EC 1.1.1.22). Catalysed by UDPglucose 6-dehydrogenase: KB235_04710, KB235_04945.
(2) UDP-glucuronate <=> UDP-D-galacturonate (R01385, EC 5.1.3.6). Catalysed by UDP-glucuronate 4-epimerase: KB235_04705, KB235_03650.

[Further reactions]
* Ascorbate => L-Ascorbate 6-phosphate. Protein N(pi)-phospho-L-histidine + Ascorbate <=> Protein histidine + L-Ascorbate 6-phosphate (R07671, EC 2.7.1.194). Catalysed by ascorbate PTS system EIIB component: KB235_11615; ascorbate PTS system EIIC component: KB235_11610.
* D-Glucuronolactone <=> D-Glucarate. D-Glucuronolactone + NAD+ + 2 H2O <=> D-Glucarate + NADH + H+ (R02957, EC 1.2.1.3). Catalysed by aldehyde dehydrogenase (NAD+): KB235_13785.
* 2,5-Dioxopentanoate <=> 2-Oxoglutarate. 2,5-Dioxopentanoate + NADP+ + H2O <=> 2-Oxoglutarate + NADPH + H+ (R00264, EC 1.2.1.3). Catalysed by aldehyde dehydrogenase (NAD+): KB235_13785.

This pathway is Ascorbate and aldarate metabolism - Exiguobacterium alkaliphilum.
KEGG pathway eap00053
Class: Metabolism > Carbohydrate metabolism

[Modules complete in this genome]
* UDP-GlcA/GalA biosynthesis, UDP-Glc => UDP-GlcA => UDP-GalA (M00999)
